# Citrate cycle (TCA cycle) - Brettanomyces bruxellensis
KEGG pathway bbrx00020
Organism: Brettanomyces bruxellensis (Eukaryotes > Fungi > Ascomycetes > Pichiomycetes)
Derived from the reference map by orthology, which does not show that the pathway is active here.
Class: Metabolism > Carbohydrate metabolism

The citrate cycle (TCA cycle, Krebs cycle) is an important aerobic pathway for the final steps of the oxidation of carbohydrates and fatty acids. The cycle starts with acetyl-CoA, the activated form of acetate, derived from glycolysis and pyruvate oxidation for carbohydrates and from beta oxidation of fatty acids. The two-carbon acetyl group in acetyl-CoA is transferred to the four-carbon compound of oxaloacetate to form the six-carbon compound of citrate. In a series of reactions two carbons in citrate are oxidized to CO2 and the reaction pathway supplies NADH for use in the oxidative phosphorylation and other metabolic processes. The pathway also supplies important precursor metabolites including 2-oxoglutarate. At the end of the cycle the remaining four-carbon part is transformed back to oxaloacetate. According to the genome sequence data, many organisms seem to lack genes for the full cycle, but contain genes for specific segments.

## Citrate cycle (TCA cycle, Krebs cycle) (module M00009, complete in this genome)
Step 1: Acetyl-CoA + Oxaloacetate <=> Citrate. Citrate + CoA <=> Acetyl-CoA + H2O + Oxaloacetate (R00351, EC 2.3.3.1). Catalysed by citrate synthase: BRETT_005274.
Step 2: Citrate <=> Isocitrate. Citrate <=> cis-Aconitate + H2O (R01325, EC 4.2.1.3). Catalysed by aconitate hydratase: ACO1 (BRETT_002936). Then: Isocitrate <=> cis-Aconitate + H2O (R01900, EC 4.2.1.3). Catalysed by aconitate hydratase: ACO1. Alternatively: Citrate <=> Isocitrate (R01324, EC 4.2.1.3). Catalysed by aconitate hydratase: ACO1.
Step 3: Isocitrate => 2-Oxoglutarate. Isocitrate + NADP+ <=> Oxalosuccinate + NADPH + H+ (R01899, EC 1.1.1.42). Catalysed by isocitrate dehydrogenase: IDP1_1 (BRETT_002318), IDP1_2 (BRETT_002661), IDP2 (BRETT_002662). Then: Oxalosuccinate <=> 2-Oxoglutarate + CO2 (R00268, EC 1.1.1.42). Catalysed by isocitrate dehydrogenase: IDP1_1, IDP1_2, IDP2. Alternatively: Isocitrate + NADP+ <=> 2-Oxoglutarate + CO2 + NADPH + H+ (R00267, EC 1.1.1.42). Catalysed by isocitrate dehydrogenase: IDP1_1, IDP1_2, IDP2. Alternatively: Isocitrate + NAD+ <=> 2-Oxoglutarate + CO2 + NADH + H+ (R00709, EC 1.1.1.41). Catalysed by isocitrate dehydrogenase (NAD+): IDH2 (BRETT_005073), IDH1 (BRETT_000860).
Step 4: 2-Oxoglutarate + Enzyme N6-(lipoyl)lysine => [Dihydrolipoyllysine-residue succinyltransferase] S-succinyldihydrolipoyllysine. 2-Oxoglutarate + Thiamin diphosphate <=> 3-Carboxy-1-hydroxypropyl-ThPP + CO2 (R00621, EC 1.2.4.2). Catalysed by 2-oxoglutarate dehydrogenase E1 component: KGD1 (BRETT_000526). Then: 3-Carboxy-1-hydroxypropyl-ThPP + Enzyme N6-(lipoyl)lysine <=> [Dihydrolipoyllysine-residue succinyltransferase] S-succinyldihydrolipoyllysine + Thiamin diphosphate (R03316, EC 1.2.4.2). Catalysed by 2-oxoglutarate dehydrogenase E1 component: KGD1. Alternatively: 2-Oxoglutarate + Enzyme N6-(lipoyl)lysine <=> [Dihydrolipoyllysine-residue succinyltransferase] S-succinyldihydrolipoyllysine + CO2 (R01700, EC 1.2.4.2). Catalysed by 2-oxoglutarate dehydrogenase E1 component: KGD1.
Step 5: [Dihydrolipoyllysine-residue succinyltransferase] S-succinyldihydrolipoyllysine <=> Succinyl-CoA + Enzyme N6-(dihydrolipoyl)lysine. Succinyl-CoA + Enzyme N6-(dihydrolipoyl)lysine <=> CoA + [Dihydrolipoyllysine-residue succinyltransferase] S-succinyldihydrolipoyllysine (R02570, EC 2.3.1.61). Catalysed by 2-oxoglutarate dehydrogenase E2 component (dihydrolipoamide succinyltransferase): KGD2 (BRETT_002930).
Step 6: Enzyme N6-(dihydrolipoyl)lysine <=> Enzyme N6-(lipoyl)lysine. Enzyme N6-(dihydrolipoyl)lysine + NAD+ <=> Enzyme N6-(lipoyl)lysine + NADH + H+ (R07618, EC 1.8.1.4). Catalysed by dihydrolipoyl dehydrogenase: LPD1 (BRETT_004930).
Step 7: Succinyl-CoA <=> Succinate. GTP + Succinate + CoA <=> GDP + Orthophosphate + Succinyl-CoA (R00432, EC 6.2.1.4). Catalysed by succinyl-CoA synthetase alpha subunit: TCA8 (BRETT_000502); succinyl-CoA synthetase beta subunit: LSC2 (BRETT_005116). Alternatively: ITP + Succinate + CoA <=> IDP + Orthophosphate + Succinyl-CoA (R00727, EC 6.2.1.4). Catalysed by succinyl-CoA synthetase alpha subunit: TCA8; succinyl-CoA synthetase beta subunit: LSC2.
Step 8: Succinate <=> Fumarate. Quinone + Succinate <=> Hydroquinone + Fumarate (R02164, EC 1.3.5.1). Catalysed by succinate dehydrogenase (ubiquinone) flavoprotein subunit: SDH1 (BRETT_002212); succinate dehydrogenase (ubiquinone) iron-sulfur subunit: SDH2 (BRETT_002718); succinate dehydrogenase (ubiquinone) cytochrome b560 subunit: BRETT_005204; succinate dehydrogenase (ubiquinone) membrane anchor subunit: BRETT_005020.
Step 9: Fumarate <=> (S)-Malate. (S)-Malate <=> Fumarate + H2O (R01082, EC 4.2.1.2). Catalysed by fumarate hydratase, class II: FUM1 (BRETT_003370).
Step 10: (S)-Malate <=> Oxaloacetate. (S)-Malate + NAD+ <=> Oxaloacetate + NADH + H+ (R00342, EC 1.1.1.37). Catalysed by malate dehydrogenase: MDH1 (BRETT_005005), BRETT_000987, BRETT_003953.

## Pyruvate oxidation, pyruvate => acetyl-CoA (module M00307, complete in this genome)
Step 1: Pyruvate + Thiamin diphosphate => 2-(alpha-Hydroxyethyl)thiamine diphosphate. Pyruvate + Thiamin diphosphate <=> 2-(alpha-Hydroxyethyl)thiamine diphosphate + CO2 (R00014, EC 1.2.4.1). Catalysed by pyruvate dehydrogenase E1 component subunit alpha: PDA1 (BRETT_004654); pyruvate dehydrogenase E1 component subunit beta: PDB1 (BRETT_000926).
Step 2: 2-(alpha-Hydroxyethyl)thiamine diphosphate + Enzyme N6-(lipoyl)lysine <=> [Dihydrolipoyllysine-residue acetyltransferase] S-acetyldihydrolipoyllysine + Thiamin diphosphate (R03270, EC 1.2.4.1). Catalysed by pyruvate dehydrogenase E1 component subunit alpha: PDA1; pyruvate dehydrogenase E1 component subunit beta: PDB1.
Step 3: [Dihydrolipoyllysine-residue acetyltransferase] S-acetyldihydrolipoyllysine <=> Acetyl-CoA + Enzyme N6-(dihydrolipoyl)lysine. Acetyl-CoA + Enzyme N6-(dihydrolipoyl)lysine <=> CoA + [Dihydrolipoyllysine-residue acetyltransferase] S-acetyldihydrolipoyllysine (R02569, EC 2.3.1.12). Catalysed by pyruvate dehydrogenase E2 component (dihydrolipoyllysine-residue acetyltransferase): BRETT_002782.
  Alternative to steps 1-3: Pyruvate => Acetyl-CoA. Pyruvate + CoA + NAD+ <=> Acetyl-CoA + CO2 + NADH + H+ (R00209, EC 1.2.1.104). Catalysed by pyruvate dehydrogenase E1 component subunit alpha: PDA1; pyruvate dehydrogenase E1 component subunit beta: PDB1; dihydrolipoyl dehydrogenase: LPD1; pyruvate dehydrogenase E2 component (dihydrolipoyllysine-residue acetyltransferase): BRETT_002782.
Step 4: Enzyme N6-(dihydrolipoyl)lysine <=> Enzyme N6-(lipoyl)lysine. Reaction R07618 (LPD1), as in step 6 of module M00009.

## Further reactions
  Oxaloacetate => Phosphoenolpyruvate. ATP + Oxaloacetate <=> ADP + Phosphoenolpyruvate + CO2 (R00341, EC 4.1.1.49). Catalysed by phosphoenolpyruvate carboxykinase (ATP): PCK1 (BRETT_004723).
  Pyruvate => Oxaloacetate. ATP + Pyruvate + HCO3- <=> ADP + Orthophosphate + Oxaloacetate (R00344, EC 6.4.1.1). Catalysed by pyruvate carboxylase: BRETT_001524.

## Modules complete in this genome
  Citrate cycle, first carbon oxidation, oxaloacetate => 2-oxoglutarate (M00010)
  Citrate cycle, second carbon oxidation, 2-oxoglutarate => oxaloacetate (M00011)
  Gluconeogenesis, oxaloacetate => fructose-6P (M00003)
  Citrate cycle (TCA cycle, Krebs cycle) (M00009)
  Pyruvate oxidation, pyruvate => acetyl-CoA (M00307)
